Pyridoxal 5'-phosphate salvage in Chitinophaga terrae (ex Kim and Jung 2007)

Class: Cofactor metabolism. Proteins placed by automatic annotation (unreviewed entries).

Sub-pathway: pyridoxal 5'-phosphate from pyridoxine 5'-phosphate
Step 1 of 1: pyridoxal 5'-phosphate synthase (EC 1.4.3.5). Genes: pdxH (SAMN05660909_05021, A0A1H4G7B0)
  pyridoxine 5'-phosphate + O2 = pyridoxal 5'-phosphate + H2O2 [RHEA:15149]
  pyridoxamine 5'-phosphate + O2 + H2O = pyridoxal 5'-phosphate + H2O2 + NH4(+) [RHEA:15817]
